L-lysine biosynthesis via DAP pathway in Orrella dioscoreae

Class: Amino-acid biosynthesis. Proteins placed by automatic annotation (unreviewed entries).

Sub-pathway: (S)-tetrahydrodipicolinate from L-aspartate
Step 1 of 4: aspartate kinase (EC 2.7.2.4). Genes: ODI_R3052 (A0A1C3K384)
  L-aspartate + ATP = 4-phospho-L-aspartate + ADP [RHEA:23776]
Step 2 of 4: aspartate-semialdehyde dehydrogenase (EC 1.2.1.11). Genes: asd (ODI_R2586, A0A1C3K732)
  L-aspartate 4-semialdehyde + phosphate + NADP(+) = 4-phospho-L-aspartate + NADPH + H(+) [RHEA:24284]
Step 3 of 4: 4-hydroxy-tetrahydrodipicolinate synthase (EC 4.3.3.7). Genes: dapA (ODI_R3084, A0A1C3K2D0)
  L-aspartate 4-semialdehyde + pyruvate = (2S,4S)-4-hydroxy-2,3,4,5-tetrahydrodipicolinate + H2O + H(+) [RHEA:34171]
Step 4 of 4: 4-hydroxy-tetrahydrodipicolinate reductase (EC 1.17.1.8). Genes: dapB (ODI_R1118, A0A1C3JYP3)
  (S)-2,3,4,5-tetrahydrodipicolinate + NADP(+) + H2O = (2S,4S)-4-hydroxy-2,3,4,5-tetrahydrodipicolinate + NADPH + H(+) [RHEA:35331]
  (S)-2,3,4,5-tetrahydrodipicolinate + NAD(+) + H2O = (2S,4S)-4-hydroxy-2,3,4,5-tetrahydrodipicolinate + NADH + H(+) [RHEA:35323]

Sub-pathway: LL-2,6-diaminopimelate from (S)-tetrahydrodipicolinate (succinylase route)
Step 1 of 3: 2,3,4,5-tetrahydropyridine-2,6-dicarboxylate N-succinyltransferase (EC 2.3.1.117). Genes: dapD (ODI_R1822, A0A1C3K1N6)
  (S)-2,3,4,5-tetrahydrodipicolinate + succinyl-CoA + H2O = (S)-2-succinylamino-6-oxoheptanedioate + CoA [RHEA:17325]
Step 3 of 3: succinyl-diaminopimelate desuccinylase (EC 3.5.1.18). Genes: dapE (ODI_R1821, A0A1C3K1C1)
  N-succinyl-(2S,6S)-2,6-diaminopimelate + H2O = (2S,6S)-2,6-diaminopimelate + succinate [RHEA:22608]

Sub-pathway: DL-2,6-diaminopimelate from LL-2,6-diaminopimelate
Step 1 of 1: diaminopimelate epimerase (EC 5.1.1.7). Genes: dapF (ODI_R4286, A0A1C3K691)
  (2S,6S)-2,6-diaminopimelate = meso-2,6-diaminopimelate [RHEA:15393]

Sub-pathway: L-lysine from DL-2,6-diaminopimelate
Step 1 of 1: diaminopimelate decarboxylase (EC 4.1.1.20). Genes: lysA (ODI_R0048, A0A1C3K6Q0)
  meso-2,6-diaminopimelate + H(+) = L-lysine + CO2 [RHEA:15101]
